Purine and Pyrimidine Biosynthesis in Mycobacterium hassiacum DSM 44199
Subsystem of EMBL GEMs Mycobacterium hassiacum DSM 44199, a genome-scale metabolic model of Mycobacterium hassiacum DSM 44199. It holds 21 reactions and 25 genes.
The model file names no subsystems; reactions are grouped by the subsystem or pathway that their identifiers have in BiGG, VMH, KEGG or MetaCyc, so a group may be only a fragment of its pathway.

- L-Aspartate + GTP + IMP => N6-(1,2-Dicarboxyethyl)-AMP + GDP + 2 H+ + Phosphate in the cytosol. Adenylosuccinate synthase (EC 6.3.4.4), encoded by WP_005624298.1.
- N6-(1,2-Dicarboxyethyl)-AMP <=> AMP + Fumarate in the cytosol. Adenylsuccinate lyase (EC 4.3.2.2), encoded by WP_005630312.1.
- (S)-2-[5-Amino-1-(5-phospho-D-ribosyl)imidazole-4-carboxamido]succinate <=> 5-Amino-1-(5-Phospho-D-ribosyl)imidazole-4-carboxamide + Fumarate in the cytosol. Adenylosuccinate lyase (EC 4.3.2.2), encoded by WP_005630312.1.
- 10-Formyltetrahydrofolate + 5-Amino-1-(5-Phospho-D-ribosyl)imidazole-4-carboxamide <=> 5-Formamido-1-(5-phospho-D-ribosyl)imidazole-4-carboxamide + 5,6,7,8-Tetrahydrofolate in the cytosol. Phosphoribosylaminoimidazolecarboxamide formyltransferase (EC 2.1.2.3), encoded by WP_005629762.1.
- H2O + IMP <=> 5-Formamido-1-(5-phospho-D-ribosyl)imidazole-4-carboxamide in the cytosol. IMP cyclohydrolase (EC 3.5.4.10), encoded by WP_005629762.1.
- 10-Formyltetrahydrofolate + N1-(5-Phospho-D-ribosyl)glycinamide <=> N2-Formyl-N1-(5-phospho-D-ribosyl)glycinamide + H+ + 5,6,7,8-Tetrahydrofolate in the cytosol. Phosphoribosylglycinamide formyltransferase (EC 2.1.2.2), encoded by WP_005624315.1 or WP_005629763.1.
- ATP + N2-Formyl-N1-(5-phospho-D-ribosyl)glycinamide + L-Glutamine + H2O => ADP + 2-(Formamido)-N1-(5-phospho-D-ribosyl)acetamidine + L-Glutamate + H+ + Phosphate in the cytosol. Phosphoribosylformylglycinamidine synthase (EC 6.3.5.3), encoded by WP_005630271.1 and WP_018354519.1.
- ATP + 2-(Formamido)-N1-(5-phospho-D-ribosyl)acetamidine => ADP + 5-amino-1-(5-phospho-D-ribosyl)imidazole + 2 H+ + Phosphate in the cytosol. Phosphoribosylaminoimidazole synthase (EC 6.3.3.1), encoded by WP_005630251.1.
- L-Aspartate + Carbamoyl phosphate => N-Carbamoyl-L-aspartate + H+ + Phosphate in the cytosol. Aspartate carbamoyltransferase (EC 2.1.3.2), encoded by WP_005627241.1.
- (S)-Dihydroorotate + H2O <=> N-Carbamoyl-L-aspartate + H+ in the cytosol. Dihydroorotase (EC 3.5.2.3), encoded by WP_036446400.1.
- ATP + L-Glutamine + H2O + UTP => ADP + CTP + L-Glutamate + 2 H+ + Phosphate in the cytosol. CTP synthase (glutamine) (EC 6.3.4.2), encoded by WP_026213311.1.
- (S)-Dihydroorotate + Ubiquinone-8 => Orotate + Ubiquinol-8 in the cytosol. Dihydoorotic acid dehydrogenase (quinone8), encoded by WP_005628163.1.
- Orotidine 5'-phosphate + Diphosphate <=> Orotate + 5-Phospho-alpha-D-ribose 1-diphosphate in the cytosol. Orotate phosphoribosyltransferase (EC 2.4.2.10), encoded by WP_005631178.1.
- L-Glutamine + H2O + 5-Phospho-alpha-D-ribose 1-diphosphate => L-Glutamate + Diphosphate + 5-Phospho-beta-D-ribosylamine in the cytosol. Glutamine phosphoribosyldiphosphate amidotransferase (EC 2.4.2.14), encoded by WP_018353725.1 or WP_018354522.1.
- ATP + Glycine + 5-Phospho-beta-D-ribosylamine <=> ADP + N1-(5-Phospho-D-ribosyl)glycinamide + H+ + Phosphate in the cytosol. Phosphoribosylglycinamide synthase (EC 6.3.4.13), encoded by WP_018354514.1.
- (S)-Dihydroorotate + Menaquinone 8 => Menaquinol 8 + Orotate in the cytosol. Dihydroorotic acid (menaquinone-8), encoded by WP_005628163.1.
- H2O + IMP + NAD+ => H+ + NADH + Xanthosine 5'-phosphate in the cytosol. IMP dehydrogenase (EC 1.1.1.205), encoded by WP_005627590.1 or WP_005628521.1 or (WP_005625627.1 and WP_005627745.1 and WP_018354816.1).
- ATP + Ammonium + Xanthosine 5'-phosphate => AMP + GMP + 2 H+ + Diphosphate in the cytosol. GMP synthase (EC 6.3.5.2), encoded by WP_018354981.1.
- ATP + L-Glutamine + H2O + Xanthosine 5'-phosphate => AMP + L-Glutamate + GMP + 2 H+ + Diphosphate in the cytosol. GMP synthase (EC 6.3.5.2), encoded by WP_018354981.1 or WP_026213497.1.
- H+ + Orotidine 5'-phosphate => CO2 + UMP in the cytosol. Orotidine-5'-phosphate decarboxylase (EC 4.1.1.23), encoded by WP_005627248.1.
- 5-amino-1-(5-phospho-D-ribosyl)imidazole-4-carboxylate + L-Aspartate + ATP => (S)-2-[5-Amino-1-(5-phospho-D-ribosyl)imidazole-4-carboxamido]succinate + ADP + H+ + Phosphate in the cytosol. Phosphoribosylaminoimidazolesuccinocarboxamide synthase (EC 6.3.2.6), encoded by WP_005630303.1.